Biosynthesis of type II polyketide backbone - Streptomyces lavendulae subsp. lavendulae
KEGG pathway slx01056
Organism: Streptomyces lavendulae subsp. lavendulae (Prokaryotes > Bacteria > Actinomycetota > Streptomyces)
Genes are placed on KEGG's reference pathway by orthology. The organism may not use every step.
Class: Metabolism > Metabolism of terpenoids and polyketides

Reactions
Malonyl-CoA => 3,5,7,9,11,13,15-Heptaoxo-hexadecanoyl-[acp]. 8 Malonyl-CoA + Acyl-carrier protein <=> 3,5,7,9,11,13,15-Heptaoxo-hexadecanoyl-[acp] + 8 CO2 + 8 CoA (R09258, EC 2.3.1.-). Catalysed by minimal PKS ketosynthase (KS/KS alpha): SLAV_40245, SLAV_40510; minimal PKS chain-length factor (CLF/KS beta): SLAV_40240, SLAV_40515; minimal PKS acyl carrier protein: SLAV_40235, SLAV_40285.
3,5,7,9,11,13,15-Heptaoxo-hexadecanoyl-[acp] <=> 7,9,12-Octaketide intermediate 1 (R09259). Catalysed by minimal PKS ketosynthase (KS/KS alpha): SLAV_40245, SLAV_40510; minimal PKS chain-length factor (CLF/KS beta): SLAV_40240, SLAV_40515; minimal PKS acyl carrier protein: SLAV_40235, SLAV_40285.
7,9,12-Octaketide intermediate 1 => 7,9,12-Octaketide intermediate 2. 7,9,12-Octaketide intermediate 1 + NADPH + H+ <=> 7,9,12-Octaketide intermediate 2 + NADP+ (R09262, EC 1.1.1.-). Catalysed by ketoreductase: actIII2 (SLAV_40230), actIII3 (SLAV_40505).
7,9,12-Octaketide intermediate 2 => 7,9,12-Octaketide intermediate 3. 7,9,12-Octaketide intermediate 2 <=> 7,9,12-Octaketide intermediate 3 + 2 H2O (R09265, EC 4.2.1.-). Catalysed by aromatase: SLAV_40225, SLAV_40280, SLAV_40425, SLAV_40500.
Malonamoyl-[acyl-carrier protein] + Malonyl-CoA => 18-Carbamoyl-3,5,7,9,11,13,15,17-octaoxooctadecanoyl-[acp]. Malonamoyl-[acyl-carrier protein] + 8 Malonyl-CoA <=> 18-Carbamoyl-3,5,7,9,11,13,15,17-octaoxooctadecanoyl-[acp] + 8 CO2 + 8 CoA (R11516, EC 2.3.1.260). Catalysed by minimal PKS ketosynthase (KS/KS alpha): SLAV_40245, SLAV_40510; minimal PKS chain-length factor (CLF/KS beta): SLAV_40240, SLAV_40515; minimal PKS acyl carrier protein: SLAV_40235, SLAV_40285.
18-Carbamoyl-3,5,7,9,11,13,15,17-octaoxooctadecanoyl-[acp] => C-9 Reduced nonaketamide. 18-Carbamoyl-3,5,7,9,11,13,15,17-octaoxooctadecanoyl-[acp] + NADPH + H+ <=> C-9 Reduced nonaketamide + NADP+ (R06642, EC 1.1.1.-). Catalysed by ketoreductase: actIII2, actIII3.
Malonyl-CoA => 3,5,7,9,11,13,15,17,19-Nonaoxo-eicosanoyl-[acp]. 10 Malonyl-CoA + Acyl-carrier protein <=> 3,5,7,9,11,13,15,17,19-Nonaoxo-eicosanoyl-[acp] + 10 CO2 + 10 CoA (R06643, EC 2.3.1.235, 2.3.1.-). Catalysed by minimal PKS ketosynthase (KS/KS alpha): SLAV_40245, SLAV_40510; minimal PKS chain-length factor (CLF/KS beta): SLAV_40240, SLAV_40515; minimal PKS acyl carrier protein: SLAV_40235, SLAV_40285.
7,9,12-Decaketide intermediate 1 => 7,9,12-Decaketide intermediate 2. 7,9,12-Decaketide intermediate 1 + NADPH + H+ <=> 7,9,12-Decaketide intermediate 2 + NADP+ (R09263, EC 1.1.1.-). Catalysed by ketoreductase: actIII2, actIII3.
Acetyl-CoA + Malonyl-CoA => 3,5,7,9,11,13,15-Heptaoxo-hexadecanoyl-[acp]. Acetyl-CoA + 7 Malonyl-CoA + Acyl-carrier protein <=> 3,5,7,9,11,13,15-Heptaoxo-hexadecanoyl-[acp] + 7 CO2 + 7 CoA (R06635, EC 2.3.1.-). Catalysed by minimal PKS ketosynthase (KS/KS alpha): SLAV_40245, SLAV_40510; minimal PKS chain-length factor (CLF/KS beta): SLAV_40240, SLAV_40515; minimal PKS acyl carrier protein: SLAV_40235, SLAV_40285.
Butanoyl-CoA + Malonyl-CoA => 3,5,7,9,11,13,15-Heptaoxo-octadecanoyl-[acp]. Butanoyl-CoA + 7 Malonyl-CoA + Acyl-carrier protein <=> 3,5,7,9,11,13,15-Heptaoxo-octadecanoyl-[acp] + 7 CO2 + 7 CoA (R06637, EC 2.3.1.-). Catalysed by minimal PKS ketosynthase (KS/KS alpha): SLAV_40245, SLAV_40510; minimal PKS chain-length factor (CLF/KS beta): SLAV_40240, SLAV_40515; minimal PKS acyl carrier protein: SLAV_40235, SLAV_40285.
Malonyl-CoA + Propanoyl-CoA => 3,5,7,9,11,13,15,17,19-Nonaoxo-henicosanoyl-[acp]. Propanoyl-CoA + 9 Malonyl-CoA + Acyl-carrier protein <=> 3,5,7,9,11,13,15,17,19-Nonaoxo-henicosanoyl-[acp] + 9 CO2 + 9 CoA (R06644, EC 2.3.1.-). Catalysed by minimal PKS ketosynthase (KS/KS alpha): SLAV_40245, SLAV_40510; minimal PKS chain-length factor (CLF/KS beta): SLAV_40240, SLAV_40515; minimal PKS acyl carrier protein: SLAV_40235, SLAV_40285.
Links 7,9,12-Decaketide intermediate 4 and 7,9,12-Decaketide intermediate 5. 7,9,12-Decaketide intermediate 4 + NADPH + H+ <=> 7,9,12-Decaketide intermediate 5 + NADP+ (R09264, EC 1.1.1.-). Catalysed by ketoreductase: actIII2, actIII3.
Butanoyl-CoA + Malonyl-CoA => 3,5,7,9,11,13,15,17,19-Nonaoxo-docosanoyl-[acp]. Butanoyl-CoA + 9 Malonyl-CoA + Acyl-carrier protein <=> 3,5,7,9,11,13,15,17,19-Nonaoxo-docosanoyl-[acp] + 9 CO2 + 9 CoA (R06645, EC 2.3.1.-). Catalysed by minimal PKS ketosynthase (KS/KS alpha): SLAV_40245, SLAV_40510; minimal PKS chain-length factor (CLF/KS beta): SLAV_40240, SLAV_40515; minimal PKS acyl carrier protein: SLAV_40235, SLAV_40285.

Modules complete in this genome
Type II polyketide backbone biosynthesis, acyl-CoA + malonyl-CoA => polyketide (M00778)
